Organism: Streptomyces paludis. Proteins placed by automatic annotation (unreviewed entries).

Sub-pathway: 2-amino-4-hydroxy-6-hydroxymethyl-7,8-dihydropteridine diphosphate from 7,8-dihydroneopterin triphosphate
Step 3 of 4: dihydroneopterin aldolase (EC 4.1.2.25). Genes: folB (DVK44_13350, A0A345HPB3)
  7,8-dihydroneopterin = 6-hydroxymethyl-7,8-dihydropterin + glycolaldehyde [RHEA:10540]
Step 4 of 4: 2-amino-4-hydroxy-6-hydroxymethyldihydropteridine diphosphokinase (EC 2.7.6.3). Genes: folK (DVK44_13355, A0A345HPB4)
  6-hydroxymethyl-7,8-dihydropterin + ATP = (7,8-dihydropterin-6-yl)methyl diphosphate + AMP + H(+) [RHEA:11412]

Sub-pathway: 7,8-dihydrofolate from 2-amino-4-hydroxy-6-hydroxymethyl-7,8-dihydropteridine diphosphate and 4-aminobenzoate
Step 1 of 2: dihydropteroate synthase (EC 2.5.1.15). Genes: folP (DVK44_13340, A0A345HPB1)
  (7,8-dihydropterin-6-yl)methyl diphosphate + 4-aminobenzoate = 7,8-dihydropteroate + diphosphate [RHEA:19949]

Not placed at a step:
Other members. Genes: folP (DVK44_23225, A0A345HTR5)

Pathway: tetrahydrofolate biosynthesis (cofactor biosynthesis) in Streptomyces paludis.
